Dimethylallyl diphosphate biosynthesis in Panicum hallii var. hallii

Class: Isoprenoid biosynthesis. Proteins placed by automatic annotation (unreviewed entries).

Other members. Genes: GQ55_3G269900 (A0A2T7EDT1), GQ55_2G389900 (A0A2T7EX19), GQ55_2G390000 (A0A2T7EX32)
